Glyoxylate and dicarboxylate metabolism - Sinomonas puerhi
KEGG pathway spue00630
Organism: Sinomonas puerhi (Prokaryotes > Bacteria > Actinomycetota > Sinomonas)
Derived from the reference map by orthology, which does not show that the pathway is active here.
Class: Metabolism > Carbohydrate metabolism

## Glyoxylate cycle (module M00012, complete in this genome)
1) Acetyl-CoA + Oxaloacetate <=> Citrate. Citrate + CoA <=> Acetyl-CoA + H2O + Oxaloacetate (R00351, EC 2.3.3.1, 2.3.3.5). Catalysed by citrate synthase: AB5L97_12770; 2-methylcitrate synthase: AB5L97_07915.
2) Citrate <=> cis-Aconitate. Citrate <=> cis-Aconitate + H2O (R01325, EC 4.2.1.3). Catalysed by aconitate hydratase A / 2-methylisocitrate dehydratase: AB5L97_08625.
3) cis-Aconitate <=> Isocitrate. Isocitrate <=> cis-Aconitate + H2O (R01900, EC 4.2.1.3). Catalysed by aconitate hydratase A / 2-methylisocitrate dehydratase: AB5L97_08625.
4) Isocitrate => Glyoxylate. Isocitrate <=> Succinate + Glyoxylate (R00479, EC 4.1.3.1). Catalysed by isocitrate/methylisocitrate lyase: aceA (AB5L97_02795).
5) Acetyl-CoA + Glyoxylate <=> (S)-Malate. (S)-Malate + CoA <=> Acetyl-CoA + H2O + Glyoxylate (R00472, EC 2.3.3.9). Catalysed by malate synthase: AB5L97_19180.
6) (S)-Malate <=> Oxaloacetate. (S)-Malate + NAD+ <=> Oxaloacetate + NADH + H+ (R00342, EC 1.1.1.37). Catalysed by malate dehydrogenase: AB5L97_13100.

## Photorespiration (module M00532, partly present)
1) D-Ribulose 1,5-bisphosphate => 2-Phosphoglycolate + 3-Phospho-D-glycerate. Reaction R03140. No gene is listed for this step.
2) 2-Phosphoglycolate => Glycolate. 2-Phosphoglycolate + H2O <=> Glycolate + Orthophosphate (R01334, EC 3.1.3.18). Catalysed by phosphoglycolate phosphatase: AB5L97_09070.
3) Glycolate + Oxygen <=> Glyoxylate + Hydrogen peroxide (R00475, EC 1.1.3.15). Catalysed by glycolate dehydrogenase FAD-linked subunit: AB5L97_05605, AB5L97_18845, AB5L97_19190.
4) Hydrogen peroxide => Oxygen. 2 Hydrogen peroxide <=> Oxygen + 2 H2O (R00009, EC 1.11.1.6). Catalysed by catalase: AB5L97_14500.
5) From the product of step 3: Glyoxylate + L-Glutamate => 2-Oxoglutarate + Glycine. Glycine + 2-Oxoglutarate <=> Glyoxylate + L-Glutamate (R00372, EC 2.6.1.44, 2.6.1.-). Catalysed by alanine-glyoxylate transaminase / serine-glyoxylate transaminase / serine-pyruvate transaminase: AB5L97_18030; 2-aminoadipate transaminase: AB5L97_17640, AB5L97_17695.
- Alternative to step 5: Glyoxylate => Glycine. L-Alanine + Glyoxylate <=> Pyruvate + Glycine (R00369, EC 2.6.1.44, 2.6.1.-). Catalysed by alanine-glyoxylate transaminase / serine-glyoxylate transaminase / serine-pyruvate transaminase: AB5L97_18030; 2-aminoadipate transaminase: AB5L97_17640, AB5L97_17695.
6) Glycine => L-Serine. 5,10-Methylenetetrahydrofolate + Glycine + H2O <=> Tetrahydrofolate + L-Serine (R00945, EC 2.1.2.1). Catalysed by glycine hydroxymethyltransferase: glyA (AB5L97_04330), glyA (AB5L97_04755), glyA (AB5L97_06005).
7) L-Serine + Glyoxylate <=> Hydroxypyruvate + Glycine (R00588, EC 2.6.1.45). Catalysed by alanine-glyoxylate transaminase / serine-glyoxylate transaminase / serine-pyruvate transaminase: AB5L97_18030.
8) Hydroxypyruvate => D-Glycerate. Reaction R01388 or R01392. No gene is listed for this step.
9) D-Glycerate => 3-Phospho-D-glycerate. Reaction R01514. No gene is listed for this step.
10) From the product of step 7: Glycine => Ammonia. Glycine + Tetrahydrofolate + NAD+ <=> 5,10-Methylenetetrahydrofolate + Ammonia + CO2 + NADH + H+ (R01221, EC 1.4.1.27). Catalysed by glycine cleavage system P protein (glycine dehydrogenase): gcvP (AB5L97_04315); dihydrolipoyl dehydrogenase: lpdA (AB5L97_08425); glycine cleavage system T protein (aminomethyltransferase): gcvT (AB5L97_04320); glycine cleavage system H protein: gcvH (AB5L97_04325), gcvH (AB5L97_08105).

## Further reactions
- Acetyl-CoA => Acetoacetyl-CoA. 2 Acetyl-CoA <=> CoA + Acetoacetyl-CoA (R00238, EC 2.3.1.9). Catalysed by acetyl-CoA C-acetyltransferase: AB5L97_09210, AB5L97_09390, AB5L97_13915, AB5L97_14125, AB5L97_15300.
- Propanoyl-CoA => (S)-Methylmalonyl-CoA. ATP + Propanoyl-CoA + HCO3- <=> ADP + Orthophosphate + (S)-Methylmalonyl-CoA (R01859, EC 6.4.1.3). Catalysed by acetyl-CoA/propionyl-CoA/long-chain acyl-CoA carboxylase, biotin carboxylase, biotin carboxyl carrier protein: AB5L97_02115, AB5L97_06745, AB5L97_16625; propionyl-CoA/long-chain acyl-CoA carboxylase carboxyl transferase subunit: AB5L97_06790; acyl-CoA carboxylase epsilon subunit: AB5L97_06785.
- Glyoxylate => 2-Hydroxy-3-oxopropanoate. 2 Glyoxylate <=> 2-Hydroxy-3-oxopropanoate + CO2 (R00013, EC 4.1.1.47). Catalysed by tartronate-semialdehyde synthase: gcl (AB5L97_15765).
- Formate <=> CO2. Formate + NAD+ <=> H+ + CO2 + NADH (R00519, EC 1.17.1.9). Catalysed by formate dehydrogenase major subunit: fdh (AB5L97_09230); formate dehydrogenase iron-sulfur subunit: AB5L97_09235.
- 2-Oxoglutarate + Glyoxylate => 2-Hydroxy-3-oxoadipate. 2-Hydroxy-3-oxoadipate + CO2 <=> 2-Oxoglutarate + Glyoxylate (R00474, EC 2.2.1.5). Catalysed by multifunctional 2-oxoglutarate metabolism enzyme: AB5L97_11930.
- Glycolate => Glyoxylate. Glycolate + Acceptor <=> Glyoxylate + Reduced acceptor (R00476, EC 1.1.99.14). Catalysed by glycolate dehydrogenase FAD-linked subunit: AB5L97_05605, AB5L97_18845, AB5L97_19190.
- L-Glutamate => L-Glutamine. ATP + L-Glutamate + Ammonia <=> ADP + Orthophosphate + L-Glutamine (R00253, EC 6.3.1.2). Catalysed by glutamine synthetase: AB5L97_08360, glnA (AB5L97_08375).
- Hydroxypyruvate <=> 2-Hydroxy-3-oxopropanoate (R01394, EC 5.3.1.22). Catalysed by hydroxypyruvate isomerase: AB5L97_04945, AB5L97_15755.
- D-Glycerate <=> 2-Hydroxy-3-oxopropanoate. D-Glycerate + NAD+ <=> 2-Hydroxy-3-oxopropanoate + NADH + H+ (R01745, EC 1.1.1.60). Catalysed by 2-hydroxy-3-oxopropionate reductase: AB5L97_09405, AB5L97_15760.
- D-Glycerate <=> 2-Hydroxy-3-oxopropanoate. D-Glycerate + NADP+ <=> 2-Hydroxy-3-oxopropanoate + NADPH + H+ (R01747, EC 1.1.1.60). Catalysed by 2-hydroxy-3-oxopropionate reductase: AB5L97_09405, AB5L97_15760.
- D-Glycerate => 2-Phospho-D-glycerate. D-Glycerate + ATP <=> 2-Phospho-D-glycerate + ADP (R08572, EC 2.7.1.165). Catalysed by glycerate 2-kinase: AB5L97_01040, AB5L97_15770.
- Acetate => Acetyl-CoA. ATP + Acetate + CoA <=> AMP + Diphosphate + Acetyl-CoA (R00235, EC 6.2.1.1). Catalysed by acetyl-CoA synthetase: acs (AB5L97_02455), acsA (AB5L97_10205), acs (AB5L97_15490).
- 4-Hydroxy-2-oxoglutarate <=> Pyruvate + Glyoxylate (R00470, EC 4.1.3.42). Catalysed by 2-dehydro-3-deoxyphosphogluconate aldolase / (4S)-4-hydroxy-2-oxoglutarate aldolase: AB5L97_01880, AB5L97_03125.
- N-Formylderivatives => Formate. 10-Formyltetrahydrofolate + H2O <=> Formate + Tetrahydrofolate (R00944, EC 3.5.1.10). Catalysed by formyltetrahydrofolate deformylase: purU (AB5L97_04670), purU (AB5L97_04780), purU (AB5L97_05995).

## Other genes on the map
- aceB (AB5L97_02790): (GenBank) malate synthase
- aceB (AB5L97_15715): (GenBank) malate synthase

## Modules complete in this genome
- Glyoxylate cycle (M00012)
- Glycine cleavage system (M00621)
